# Cationic antimicrobial peptide (CAMP) resistance - Anaplasma phagocytophilum HZ
KEGG pathway aph01503
Organism: Anaplasma phagocytophilum HZ (Prokaryotes > Bacteria > Alphaproteobacteria > Anaplasma)
The steps and any description are KEGG's general ones. This genome's genes are matched to them by orthology.
Class: Human Diseases > Drug resistance: antimicrobial

Genes
APH_1148: protease DO family protein [K04771; EC 3.4.21.107]
APH_1110: outer membrane efflux protein [K12340]
